Glutathione metabolism in Patagioenas fasciata monilis

Class: Sulfur metabolism. Proteins placed by automatic annotation (unreviewed entries).

Member: gamma-glutamyltransferase (EC 2.3.2.2); glutathione gamma-glutamate hydrolase (EC 3.4.19.13). Genes: GGT7 (AV530_008969, A0A1V4JF70)
  an N-terminal (5-L-glutamyl)-[peptide] + an alpha-amino acid = 5-L-glutamyl amino acid + an N-terminal L-alpha-aminoacyl-[peptide] [RHEA:23904]
  glutathione + H2O = L-cysteinylglycine + L-glutamate [RHEA:28807]
  an S-substituted glutathione + H2O = an S-substituted L-cysteinylglycine + L-glutamate [RHEA:59468]
Member: glutathione gamma-glutamate hydrolase (EC 3.4.19.13); gamma-glutamyltransferase (EC 2.3.2.2); leukotriene-C4 hydrolase (EC 3.4.19.14). Genes: GGT5 (AV530_018325, A0A1V4JRH8)
  glutathione + H2O = L-cysteinylglycine + L-glutamate [RHEA:28807]
  an N-terminal (5-L-glutamyl)-[peptide] + an alpha-amino acid = 5-L-glutamyl amino acid + an N-terminal L-alpha-aminoacyl-[peptide] [RHEA:23904]
  an S-substituted glutathione + H2O = an S-substituted L-cysteinylglycine + L-glutamate [RHEA:59468]
  leukotriene C4 + H2O = leukotriene D4 + L-glutamate [RHEA:31563]
  S-[(2E,6E,10E)-geranylgeranyl]-L-glutathione + H2O = S-[(2E,6E,10E)-geranylgeranyl]-L-cysteinylglycine + L-glutamate [RHEA:65120]
Member: glutathione gamma-glutamate hydrolase (EC 3.4.19.13); gamma-glutamyltransferase (EC 2.3.2.2). Genes: GGT1 (AV530_018324, A0A1V4JRL4)
  an S-substituted glutathione + H2O = an S-substituted L-cysteinylglycine + L-glutamate [RHEA:59468]
  an N-terminal (5-L-glutamyl)-[peptide] + an alpha-amino acid = 5-L-glutamyl amino acid + an N-terminal L-alpha-aminoacyl-[peptide] [RHEA:23904]
  glutathione + H2O = L-cysteinylglycine + L-glutamate [RHEA:28807]
